# RNA biosynthesis > RNA polymerase I-dependent transcription > transcription initiation factor (BRP1)

Organism: Davidia involucrata
Source: MapMan bin assignment (PLAZA 5.0)

Genes assigned to this bin (2):
- Dinv26821
- Dinv39968

Identifier: 15.2.2
Parent bin: RNA biosynthesis > RNA polymerase I-dependent transcription
